# Lysosome - Podospora pseudopauciseta
KEGG pathway ppsp04142
Organism: Podospora pseudopauciseta (Eukaryotes > Fungi > Ascomycetes > Sordariomycetes)
Projected from a reference pathway through KEGG orthologs, so not all of it need apply to this organism.
Only part of this genome's gene assignments is listed here.
Class: Cellular Processes > Transport and catabolism

## Genes
* MDM12_1 (QC763_102720): 1-phosphatidylinositol-3-phosphate 5-kinase [K00921; EC 2.7.1.150]
* TGL1 (QC763_119760): lysosomal acid lipase/cholesteryl ester hydrolase [K01052; EC 3.1.1.13]
* QC763_000050: hypothetical protein [K01074; EC 3.1.2.22]
* MAN9 (QC763_101480): Beta-mannosidase B [K01192; EC 3.2.1.25]
* QC763_502840: uncharacterized protein [K01279; EC 3.4.14.9]
* VMA13 (QC763_113520): V-type H+-transporting ATPase subunit H [K02144]
* VMA1 (QC763_206150): V-type H+-transporting ATPase subunit A [K02145; EC 7.1.2.2]
* VMA6 (QC763_604920): V-type H+-transporting ATPase subunit d [K02146]
* VMA2 (QC763_307550): V-type H+-transporting ATPase subunit B [K02147]
* VMA5 (QC763_112780): V-type H+-transporting ATPase subunit C [K02148]
* VMA8 (QC763_602180): V-type H+-transporting ATPase subunit D [K02149]
* VMA4 (QC763_119250): V-type H+-transporting ATPase subunit E [K02150]
* VMA7 (QC763_303840): V-type H+-transporting ATPase subunit F [K02151]
* VMA10 (QC763_401680): V-type H+-transporting ATPase subunit G [K02152]
* VMA9 (QC763_603601): V-type H+-transporting ATPase subunit e [K02153]
* VPH1 (QC763_604180): V-type H+-transporting ATPase subunit a [K02154]
* QC763_708320: uncharacterized protein [K02155]
* vma16 (QC763_601870): V-type H+-transporting ATPase 21kDa proteolipid subunit [K03661]
* CHC1 (QC763_108320): clathrin heavy chain [K04646]
* TOR1 (QC763_409630): serine/threonine-protein kinase mTOR [K07203; EC 2.7.11.1]
* KOG1 (QC763_114810): regulatory associated protein of mTOR [K07204]
* GTP14 (QC763_203480): Ras-related protein Rab-7A [K07897; EC 3.6.5.2]
* QC763_108090: hypothetical protein [K07955]
* LST8 (QC763_212360): target of rapamycin complex subunit LST8 [K08266]
* MRL1 (QC763_703220): cation-dependent mannose-6-phosphate receptor [K10089]
* TEL2 (QC763_108590): telomere length regulation protein [K11137]
* APM4_1 (QC763_0028990): AP-2 complex subunit mu-1 [K11826]
* APM4_2 (QC763_0046570): AP-2 complex subunit mu-1 [K11826]
* BRO1_2 (QC763_601490): AP-2 complex subunit sigma-1 [K11827]
* NAG1_1 (QC763_109530): hexosaminidase [K12373; EC 3.2.1.52]
* NCR1 (QC763_406310): Niemann-Pick C1 protein [K12385]
* QC763_203300: uncharacterized protein [K12386]
* BTN1 (QC763_311100): battenin [K12389]
* APL4 (QC763_212280): AP-1 complex subunit gamma-1 [K12391]
* APL2 (QC763_500660): AP-1 complex subunit beta-1 [K12392]
* apm1 (QC763_001210): AP-1 complex subunit mu [K12393]
* VAS2 (QC763_200340): AP-1 complex subunit sigma 1/2 [K12394]
* APL5 (QC763_203110): AP-3 complex subunit delta [K12396]
* APL6 (QC763_608700): AP-3 complex subunit beta [K12397]
* APS3 (QC763_310270): AP-3 complex subunit sigma [K12399]
* GGA2 (QC763_508360): ADP-ribosylation factor-binding protein GGA [K12404]
* QC763_400120: hypothetical protein [K14209]
* QC763_701620: uncharacterized protein [K15014]
* GTR1 (QC763_207830): Ras-related GTP-binding protein A/B [K16185]
* GTR2 (QC763_705230): Ras-related GTP-binding protein C/D [K16186]
* vps26 (QC763_113550): vacuolar protein sorting-associated protein 26A/B [K18466]
* vps29 (QC763_308210): vacuolar protein sorting-associated protein 29 [K18467]
* vps35 (QC763_607530): vacuolar protein sorting-associated protein 35 [K18468]
* VPS13 (QC763_512070): vacuolar protein sorting-associated protein 13A/C [K19525]
* VPS11 (QC763_309790): vacuolar protein sorting-associated protein 11 [K20179]
* vps16 (QC763_706430): vacuolar protein sorting-associated protein 16 [K20180]
* PEP3 (QC763_708330): vacuolar protein sorting-associated protein 18 [K20181]
* VPS33 (QC763_109390): vacuolar protein sorting-associated protein 33A [K20182]
* VAM6 (QC763_0052730): Vam6/Vps39-like protein vacuolar protein sorting-associated protein 39 [K20183]
* VPS41 (QC763_502070): vacuolar protein sorting-associated protein 41 [K20184]
* OSH3 (QC763_200690): oxysterol-binding protein-related protein 3/6/7 [K20463]
* FIG4 (QC763_602900): phosphatidylinositol 3,5-bisphosphate 5-phosphatase [K22913; EC 3.1.3.-]
* RAV1 (QC763_306420): rabconnectin-3a [K24155]
